AGORA2 Weissella cibaria KACC 11862: Glutathione metabolism
Organism: Weissella cibaria KACC 11862
5 reactions and 6 genes.

1. Alanyl Aminopeptidase (Cys-Gly) (AMPTASECG), EC 3.4.11.1, 3.4.11.2, 3.4.11.23, 3.4.13.-, 3.4.13.18
   L-cysteinylglycine + H2O => L-cysteine + Glycine  (cytosol)
   Genes: (g.28337.CDS.801 or g.28337.CDS.1434) or g.28337.CDS.1745
   Rhea 28786; KEGG R00899; MetaNetX MNXR95828

2. Gamma-Glutamylcysteine Synthetase (GLUCYS), EC 6.3.2.2
   ATP + L-cysteine + L-glutamate => ADP + gamma-L-Glutamyl-L-cysteine + H+ + phosphate  (cytosol)
   Genes: g.28337.CDS.1094
   Rhea 13288; KEGG R00894; MetaNetX MNXR100074

3. Gamma-glutamyltransferase (GGTA), EC 2.3.2.2
   L-cysteinylglycine + L-glutamate => Reduced glutathione + H2O  (cytosol)
   MetaNetX MNXR31648

4. Glutathione Peroxidase (GTHP), EC 1.11.1.9
   2 Reduced glutathione + Hydrogen peroxide => Oxidized glutathione + 2 H2O  (cytosol)
   Genes: g.28337.CDS.838 or g.28337.CDS.838
   MetaNetX MNXR2828

5. glutathione disulfide reductase (GTHRD), EC 1.8.1.7
   2 Reduced glutathione + NADP+ <=> Oxidized glutathione + H+ + NADPH  (cytosol)
   Genes: g.28337.CDS.2008
   MetaNetX MNXR2826

Genes: g.28337.CDS.801, g.28337.CDS.1434, g.28337.CDS.1745, g.28337.CDS.1094, g.28337.CDS.838, g.28337.CDS.2008